Protein biosynthesis > aminoacyl-tRNA synthetase activities > glutamyl-tRNA-dependent amidotransferase complex
Petunia axillaris, MapMan bin assignment (PLAZA 5.0)

Identifier: 17.2.8
Parent bin: Protein biosynthesis > aminoacyl-tRNA synthetase activities
Child terms with annotated genes: Protein biosynthesis > aminoacyl-tRNA synthetase activities > glutamyl-tRNA-dependent amidotransferase complex > component GatA (1); Protein biosynthesis > aminoacyl-tRNA synthetase activities > glutamyl-tRNA-dependent amidotransferase complex > component GatB (1); Protein biosynthesis > aminoacyl-tRNA synthetase activities > glutamyl-tRNA-dependent amidotransferase complex > component GatC (1)

Protein biosynthesis > aminoacyl-tRNA synthetase activities > glutamyl-tRNA-dependent amidotransferase complex > component GatA (1):
Peaxi162Scf00035g03126

Protein biosynthesis > aminoacyl-tRNA synthetase activities > glutamyl-tRNA-dependent amidotransferase complex > component GatB (1):
Peaxi162Scf00531g00034

Protein biosynthesis > aminoacyl-tRNA synthetase activities > glutamyl-tRNA-dependent amidotransferase complex > component GatC (1):
Peaxi162Scf00840g00427
